Pathway: Homologous recombination - Bizionia sp. M204
KEGG pathway bia03440
Organism: Bizionia sp. M204 (Prokaryotes > Bacteria > Bacteroidota > Bizionia)
The steps and any description are KEGG's general ones. This genome's genes are matched to them by orthology.
Class: Genetic Information Processing > Replication and repair

[Genes]
* recJ (GMA17_13400): single-stranded-DNA-specific exonuclease RecJ [K07462; EC 3.1.-.-]
* ssb (GMA17_11560): single-stranded DNA-binding protein [K03111]
* ssb (GMA17_14085): single-stranded DNA-binding protein [K03111]
* recF (GMA17_07685): DNA replication and repair protein RecF [K03629]
* recO (GMA17_12095): DNA repair protein RecO [K03584]
* recR (GMA17_08440): recombination protein RecR [K06187]
* recA (GMA17_12510): recombinase RecA [K03553]
* polA (GMA17_14770): DNA polymerase I [K02335; EC 2.7.7.7]
* ruvA (GMA17_14940): Holliday junction branch migration protein RuvA [K03550]
* ruvB (GMA17_14920): Holliday junction branch migration DNA helicase RuvB [K03551; EC 5.6.2.4]
* ruvC (GMA17_11080): crossover junction endodeoxyribonuclease RuvC [K01159; EC 3.1.21.10]
* recG (GMA17_02680): ATP-dependent DNA helicase RecG [K03655; EC 5.6.2.4]
* dnaE (GMA17_00585): DNA polymerase III subunit alpha [K02337; EC 2.7.7.7]
* dnaE (GMA17_11195): DNA polymerase III subunit alpha [K02337; EC 2.7.7.7]
* dnaN (GMA17_03065): DNA polymerase III subunit beta [K02338; EC 2.7.7.7]
* GMA17_03595: DNA polymerase III subunit gamma/tau [K02343; EC 2.7.7.7]
* holA (GMA17_02780): DNA polymerase III subunit delta [K02340; EC 2.7.7.7]
* GMA17_12935: DNA polymerase III subunit delta' [K02341; EC 2.7.7.7]
* GMA17_00570: DNA polymerase III subunit epsilon [K02342; EC 2.7.7.7]
* GMA17_02495: exonuclease [K02342; EC 2.7.7.7]
* GMA17_08410: 3'-5' exonuclease [K02342; EC 2.7.7.7]
* priA (GMA17_06675): primosomal protein N' [K04066; EC 5.6.2.4]
